A KEGG organism pathway
Organism: Protobothrops mucrosquamatus (Taiwan habu) (Eukaryotes > Animals > Reptiles > Squamata)
Derived from the reference map by orthology, which does not show that the pathway is active here.

Reaction sequence 1 (genes listed for only part of it)
(1) UDP-N-acetyl-alpha-D-glucosamine => N-Acetyl-D-mannosamine. UDP-N-acetyl-alpha-D-glucosamine + H2O <=> N-Acetyl-D-mannosamine + UDP (R00414, EC 3.2.1.183). Catalysed by bifunctional UDP-N-acetylglucosamine 2-epimerase / N-acetylmannosamine kinase: GNE (107293128).
(2) N-Acetyl-D-mannosamine => N-Acetyl-D-mannosamine 6-phosphate. ATP + N-Acetyl-D-mannosamine <=> ADP + N-Acetyl-D-mannosamine 6-phosphate (R02705, EC 2.7.1.60). Catalysed by bifunctional UDP-N-acetylglucosamine 2-epimerase / N-acetylmannosamine kinase: GNE.
(3) N-Acetyl-D-mannosamine 6-phosphate <=> N-Acetylneuraminate 9-phosphate. N-Acetylneuraminate 9-phosphate + Orthophosphate <=> N-Acetyl-D-mannosamine 6-phosphate + Phosphoenolpyruvate + H2O (R04435, EC 2.5.1.56, 2.5.1.57). Catalysed by sialic acid synthase: NANS (107293127).
(4) N-Acetylneuraminate 9-phosphate => N-Acetylneuraminate. N-Acetylneuraminate 9-phosphate + H2O <=> N-Acetylneuraminate + Orthophosphate (R01805, EC 3.1.3.29). Catalysed by N-acylneuraminate-9-phosphatase: NANP (107287482).
(5) N-Acetylneuraminate <=> CMP-N-acetylneuraminate. CTP + N-Acetylneuraminate <=> Diphosphate + CMP-N-acetylneuraminate (R01117, EC 2.7.7.43). Catalysed by N-acylneuraminate/3-deoxy-D-glycero-D-galacto-nononate cytidylyltransferase: CMAS (107295787).
(6) CMP-N-acetylneuraminate => CMP-N-glycoloylneuraminate. Reaction R01115. No gene is listed for this step.

Further reactions
  UDP-glucose => UDP-glucuronate. UDP-glucose + H2O + 2 NAD+ <=> UDP-glucuronate + 2 NADH + 2 H+ (R00286, EC 1.1.1.22). Catalysed by UDPglucose 6-dehydrogenase: UGDH (107302808).
  dTDP-glucose => dTDP-4-oxo-6-deoxy-D-glucose. dTDP-glucose <=> dTDP-4-oxo-6-deoxy-D-glucose + H2O (R06513, EC 4.2.1.46). Catalysed by dTDP-glucose 4,6-dehydratase: TGDS (107293450).
  D-Mannose 6-phosphate => 3-Deoxy-D-glycero-D-galacto-non-2-ulopyranosonate 9-phosphate. Phosphoenolpyruvate + D-Mannose 6-phosphate + H2O <=> 3-Deoxy-D-glycero-D-galacto-non-2-ulopyranosonate 9-phosphate + Orthophosphate (R11439, EC 2.5.1.132). Catalysed by sialic acid synthase: NANS.
  3-Deoxy-D-glycero-D-galacto-non-2-ulopyranosonate => CMP-3-deoxy-D-glycero-D-galacto-non-2-ulopyranosonate. CTP + 3-Deoxy-D-glycero-D-galacto-non-2-ulopyranosonate <=> Diphosphate + CMP-3-deoxy-D-glycero-D-galacto-non-2-ulopyranosonate (R11441, EC 2.7.7.92). Catalysed by N-acylneuraminate/3-deoxy-D-glycero-D-galacto-nononate cytidylyltransferase: CMAS.
  GDP-mannose => GDP-4-dehydro-6-deoxy-D-mannose. GDP-mannose <=> GDP-4-dehydro-6-deoxy-D-mannose + H2O (R00888, EC 4.2.1.47). Catalysed by GDPmannose 4,6-dehydratase: GMDS (107285532).
  D-Mannose 1-phosphate <=> GDP-mannose. GTP + D-Mannose 1-phosphate <=> Diphosphate + GDP-mannose (R00885, EC 2.7.7.13). Catalysed by mannose-1-phosphate guanylyltransferase: GMPPB (107288680), GMPPA (107297689).
  N-Glycoloyl-neuraminate <=> CMP-N-glycoloylneuraminate. CTP + N-Glycoloyl-neuraminate <=> Diphosphate + CMP-N-glycoloylneuraminate (R04215, EC 2.7.7.43). Catalysed by N-acylneuraminate/3-deoxy-D-glycero-D-galacto-nononate cytidylyltransferase: CMAS.
  Ferricytochrome b5 => Ferrocytochrome b5. NADH + 2 Ferricytochrome b5 <=> NAD+ + 2 Ferrocytochrome b5 + H+ (R00100, EC 1.6.2.2). Catalysed by cytochrome-b5 reductase: 107295883.
  N-Acetylneuraminate => N-Acetyl-D-mannosamine. N-Acetylneuraminate <=> N-Acetyl-D-mannosamine + Pyruvate (R01811, EC 4.1.3.3). Catalysed by N-acetylneuraminate lyase: NPL (107284988).
  D-Glucose 1-phosphate <=> UDP-glucose. UTP + D-Glucose 1-phosphate <=> Diphosphate + UDP-glucose (R00289, EC 2.7.7.9). Catalysed by UTP--glucose-1-phosphate uridylyltransferase: UGP2 (107284295).
  N-Acetyl-alpha-D-glucosamine 1-phosphate => UDP-N-acetyl-alpha-D-glucosamine. UTP + N-Acetyl-alpha-D-glucosamine 1-phosphate <=> Diphosphate + UDP-N-acetyl-alpha-D-glucosamine (R00416, EC 2.7.7.23). Catalysed by UDP-N-acetylglucosamine/UDP-N-acetylgalactosamine diphosphorylase: UAP1L1 (107295059), UAP1 (107302859).

The pathway described above: O-Antigen nucleotide sugar biosynthesis - Protobothrops mucrosquamatus (Taiwan habu)
KEGG pathway pmur00541
Class: Metabolism > Glycan biosynthesis and metabolism

Modules complete in this genome
  CMP-Neu5Ac/Neu5Gc biosynthesis, animals, UDP-GlcNAc => CMP-Neu5Ac => CMP-Neu5Gc (M00955)
